lipoate biosynthesis and incorporation I

Organism: Solanum melongena
Source: EggplantCyc enzyme list, placed on PMN pathways by enzyme name (computationally predicted pathway/genome database)

Reactions in order:
1. an octanoyl-[acp] + a [lipoyl-carrier protein]-L-lysine => a [lipoyl-carrier protein] N6-octanoyl-L-lysine + a soluble [acyl-carrier protein] + H+ (EC 2.3.1.181; RXN0-947)
   enzyme: octanoyl transferase, encoded by SME2.5_05207.1_G00002.1, SME2.5_06498.1_G00002.1, SME2.5_00795.1_G00007.1
2. 2 S-adenosyl-L-methionine + a [lipoyl-carrier protein] N6-octanoyl-L-lysine + an [Fe-S] cluster scaffold protein carrying a [4Fe-4S]+2 cluster + 6 H+ + 2 reduced ferredoxin [iron-sulfur] cluster => a [lipoyl-carrier protein]-N6-[(R)-dihydrolipoyl]-L-lysine + 2 5'-deoxyadenosine + 2 L-methionine + an [Fe-S] cluster scaffold protein + 2 S2- + 4 Fe2+ + 2 oxidized ferredoxin [iron-sulfur] cluster (EC 2.8.1.8; RXN0-949)
   enzyme: lipoyl synthase, encoded by SME2.5_01904.1_G00005.1, SME2.5_00090.1_G00001.1, SME2.5_09278.1_G00001.1

Genes (6): SME2.5_05207.1_G00002.1, SME2.5_06498.1_G00002.1, SME2.5_00795.1_G00007.1, SME2.5_01904.1_G00005.1, SME2.5_00090.1_G00001.1, SME2.5_09278.1_G00001.1

Identifier: PWY0-501
Pathway class: Lipoate Biosynthesis and Salvage
Linked pathways: an octanoyl-[acp] -> palmitate biosynthesis II (bacteria and plants); an octanoyl-[acp] -> palmitate biosynthesis II (bacteria and plants)
Evidence in the reference record: experimental

Summary (from the reference record of this pathway):
In Arabidopsis, elements of the pathway for lipoate biosynthesis appear to be present in both chloroplasts and mitochondria [PMID 12062419]. Lipoate synthase is found in both of these organelles [PMID 9808738, 12062419]. There is also evidence that octanoyl-ACP is produced in spinach [PMID 1988450] and pea [PMID 10671542].
